Pentose and glucuronate interconversion in Belliella baltica DSM 15883

Class: Carbohydrate metabolism. Proteins placed by automatic annotation (unreviewed entries).

Member: mannonate dehydratase (EC 4.2.1.8). Genes: uxuA (Belba_2188, I3Z686)
  D-mannonate = 2-dehydro-3-deoxy-D-gluconate + H2O [RHEA:20097]
Member: glucuronate isomerase (EC 5.3.1.12). Genes: uxaC (Belba_2487, I3Z724)
  aldehydo-D-galacturonate = keto-D-tagaturonate [RHEA:27702]
  D-glucuronate = D-fructuronate [RHEA:13049]
